A KEGG organism pathway
Organism: Castanea sativa (European chestnut) (Eukaryotes > Plants > Eudicots > Beech family)
The steps and any description are KEGG's general ones. This genome's genes are matched to them by orthology.
Only part of this genome's gene assignments is listed here.

[Reaction sequence 1 (genes listed for only part of it)]
1. Propanoyl-CoA <=> Propenoyl-CoA. Reaction R04432 or R12356.
2. Propenoyl-CoA <=> 3-Hydroxypropionyl-CoA. 3-Hydroxypropionyl-CoA <=> Propenoyl-CoA + H2O (R03045, EC 4.2.1.17). Catalysed by enoyl-CoA hydratase: 142624712.
3. 3-Hydroxypropionyl-CoA <=> 3-Hydroxypropanoate. 3-Hydroxypropanoate + CoA <=> 3-Hydroxypropionyl-CoA + H2O (R03158, EC 3.1.2.4). Catalysed by 3-hydroxyisobutyryl-CoA hydrolase: 142640861.
4. 3-Hydroxypropanoate <=> 3-Oxopropanoate. 3-Hydroxypropanoate + NAD+ <=> 3-Oxopropanoate + NADH + H+ (R01608, EC 1.1.1.59). Catalysed by 3-hydroxyisobutyrate/3-hydroxypropionate dehydrogenase: 142636551.
5. 3-Oxopropanoate => Acetyl-CoA. 3-Oxopropanoate + CoA + NAD+ <=> Acetyl-CoA + CO2 + NADH + H+ (R00705, EC 1.2.1.18, 1.2.1.27). Catalysed by malonate-semialdehyde dehydrogenase (acetylating) / methylmalonate-semialdehyde dehydrogenase: 142643309. Alternatively: 3-Oxopropanoate + CoA + NADP+ <=> Acetyl-CoA + CO2 + NADPH + H+ (R00706, EC 1.2.1.18). Catalysed by malonate-semialdehyde dehydrogenase (acetylating) / methylmalonate-semialdehyde dehydrogenase: 142643309.

[Further reactions]
  beta-Alanine => Pantothenate. ATP + (R)-Pantoate + beta-Alanine <=> AMP + Diphosphate + Pantothenate (R02473, EC 6.3.2.1). Catalysed by pantoate--beta-alanine ligase: 142629880.
  Malonyl-CoA => Acetyl-CoA. Malonyl-CoA <=> Acetyl-CoA + CO2 (R00233, EC 4.1.1.9). Catalysed by malonyl-CoA decarboxylase: 142633843.
  5,6-Dihydrouracil <=> Uracil. 5,6-Dihydrouracil + NADP+ <=> Uracil + NADPH + H+ (R00978, EC 1.3.1.2). Catalysed by dihydropyrimidine dehydrogenase (NADP+): 142631521.
  3-Ureidopropionate <=> beta-Alanine. 3-Ureidopropionate + H2O <=> beta-Alanine + CO2 + Ammonia (R00905, EC 3.5.1.6). Catalysed by beta-ureidopropionase: 142641959.
  Spermine => Spermidine + 3-Aminopropanal. Spermine + Oxygen + H2O <=> Spermidine + 3-Aminopropanal + Hydrogen peroxide (R09076, EC 1.5.3.16). Catalysed by polyamine oxidase: 142614464.
  3-Aminopropanal => beta-Alanine. 3-Aminopropanal + NAD+ + H2O <=> beta-Alanine + NADH + H+ (R00904, EC 1.2.1.3). Catalysed by aldehyde dehydrogenase (NAD+): 142605500; aldehyde dehydrogenase family 7 member A1: 142643064.
  Spermidine => 1,3-Diaminopropane + 4-Aminobutyraldehyde. Spermidine + Oxygen + H2O <=> 1,3-Diaminopropane + 4-Aminobutyraldehyde + Hydrogen peroxide (R01914, EC 1.5.3.14). Catalysed by polyamine oxidase: 142614464.
  4-Aminobutyraldehyde => 4-Aminobutanoate. 4-Aminobutyraldehyde + NAD+ + H2O <=> 4-Aminobutanoate + NADH + H+ (R02549, EC 1.2.1.3). Catalysed by aldehyde dehydrogenase (NAD+): 142605500; aldehyde dehydrogenase family 7 member A1: 142643064.
  1,3-Diaminopropane => 3-Aminopropanal. 1,3-Diaminopropane + Oxygen + H2O <=> 3-Aminopropanal + Ammonia + Hydrogen peroxide (R03139, EC 1.4.3.21). Catalysed by primary-amine oxidase: 142630624.

The pathway described above: beta-Alanine metabolism - Castanea sativa (European chestnut)
KEGG pathway csaa00410
Class: Metabolism > Metabolism of other amino acids

[Modules complete in this genome]
  Pyrimidine degradation, uracil => beta-alanine, thymine => 3-aminoisobutanoate (M00046)
